Organism: Aliivibrio fischeri ES114. Proteins placed by automatic annotation (unreviewed entries).

Sub-pathway: L-glutamate from L-proline
Step 2 of 2: L-glutamate gamma-semialdehyde dehydrogenase (EC 1.2.1.88); proline dehydrogenase (EC 1.5.5.2). Genes: putA (VF_A0832, Q5DZ94)
  L-glutamate 5-semialdehyde + NAD(+) + H2O = L-glutamate + NADH + 2 H(+) [RHEA:30235]
  L-proline + a quinone = (S)-1-pyrroline-5-carboxylate + a quinol + H(+) [RHEA:23784]

Pathway: L-proline degradation into L-glutamate (amino-acid degradation) in Aliivibrio fischeri ES114.
